Organism: Metschnikowia bicuspidata var. bicuspidata NRRL YB-4993. Proteins placed by automatic annotation (unreviewed entries).

Other members. Genes: METBIDRAFT_46938 (A0A1A0H570), METBIDRAFT_14817 (A0A1A0H7B0), METBIDRAFT_79400 (A0A1A0H883), METBIDRAFT_42016 (A0A1A0HAA0), METBIDRAFT_41831 (A0A1A0HAL6), METBIDRAFT_42025 (A0A1A0HC73), METBIDRAFT_148750 (A0A1A0HDZ1), METBIDRAFT_39490 (A0A1A0HE23), METBIDRAFT_77852 (A0A1A0HEC5), METBIDRAFT_77949 (A0A1A0HEP4), METBIDRAFT_62923 (A0A1A0HGA6), METBIDRAFT_29961 (A0A1A0HH58), METBIDRAFT_34070 (A0A1A0HH78), METBIDRAFT_110397 (A0A1A0HHM0), METBIDRAFT_76595 (A0A1A0HHY2), METBIDRAFT_21150 (A0A1A0HIF5), METBIDRAFT_77088 (A0A1A0HJR1), METBIDRAFT_17031 (A0A1A0HK15)

Pathway: protein ubiquitination (protein modification) in Metschnikowia bicuspidata var. bicuspidata NRRL YB-4993.
